Pyridoxine 5'-phosphate biosynthesis in Vreelandella salicampi

Class: Cofactor biosynthesis. Proteins placed by automatic annotation (unreviewed entries).

Sub-pathway: pyridoxine 5'-phosphate from D-erythrose 4-phosphate
Step 2 of 5: 4-phosphoerythronate dehydrogenase (EC 1.1.1.290). Genes: pdxB (HZS81_01310, A0A7Z0LI99)
  4-phospho-D-erythronate + NAD(+) = (R)-3-hydroxy-2-oxo-4-phosphooxybutanoate + NADH + H(+) [RHEA:18829]
Step 3 of 5: phosphoserine transaminase (EC 2.6.1.52). Genes: serC (HZS81_11380, A0A7Z0LLZ3)
  4-(phosphooxy)-L-threonine + 2-oxoglutarate = (R)-3-hydroxy-2-oxo-4-phosphooxybutanoate + L-glutamate [RHEA:16573]
  O-phospho-L-serine + 2-oxoglutarate = 3-phosphooxypyruvate + L-glutamate [RHEA:14329]
Step 4 of 5: 4-hydroxythreonine-4-phosphate dehydrogenase (EC 1.1.1.262). Genes: pdxA (HZS81_05465, A0A7Z0LJK0)
  4-(phosphooxy)-L-threonine + NAD(+) = 3-amino-2-oxopropyl phosphate + CO2 + NADH [RHEA:32275]
Step 5 of 5: pyridoxine 5'-phosphate synthase (EC 2.6.99.2). Genes: pdxJ (HZS81_11735, A0A7Z0LLY6)
  3-amino-2-oxopropyl phosphate + 1-deoxy-D-xylulose 5-phosphate = pyridoxine 5'-phosphate + phosphate + 2 H2O + H(+) [RHEA:15265]
